Protein modification > phosphorylation > TKL protein kinase superfamily > protein kinase (LRR-XV)
Cardamine hirsuta, MapMan bin assignment (PLAZA 5.0)

Identifier: 18.4.1.15
Parent bin: Protein modification > phosphorylation > TKL protein kinase superfamily

Genes assigned to this bin (3):
- CARHR076100
- CARHR062140
- CARHR187510
